7,8-dihydroneopterin triphosphate biosynthesis in Pedobacter terrae

Class: Cofactor biosynthesis. Proteins placed by automatic annotation (unreviewed entries).

Sub-pathway: 7,8-dihydroneopterin triphosphate from GTP
Step 1 of 1: GTP cyclohydrolase I (EC 3.5.4.16). Genes: folE (SAMN05421827_112131, A0A1G7XXU3)
  GTP + H2O = 7,8-dihydroneopterin 3'-triphosphate + formate + H(+) [RHEA:17473]
